Clusters of the STRING functional association network
Organism: Bacteroides intestinalis DSM 17393

Peptidase C39 family, and 6-bladed beta-propeller: EDV07773.1, EDV07774.1, EDV07775.1, EDV07776.1, EDV07777.1, EDV07778.1
ABC3 transporter permease protein domain, and MacB, ATP-binding domain: EDV07009.1, EDV07010.1, EDV07012.1, EDV07013.1, EDV07014.1, EDV07015.1, EDV02914.1, EDV02915.1, EDV02916.1, EDV02917.1, EDV02918.1, EDV02919.1, EDV02920.1, EDV02921.1, EDV02922.1, EDV02923.1, EDV02924.1, EDV02925.1, EDV02926.1, EDV02927.1, EDV03139.1, EDV03140.1, EDV03141.1, EDV03142.1, EDV03178.1, EDV03179.1, EDV03180.1, EDV03181.1, EDV03491.1, EDV03492.1, EDV03493.1, EDV03495.1, EDV03496.1, EDV03497.1, EDV03498.1, EDV03499.1, EDV03788.1, EDV03789.1, EDV03790.1, EDV04212.1, EDV04213.1, EDV04214.1, EDV04215.1, EDV04216.1, EDV04217.1, EDV04218.1, EDV04219.1, EDV04220.1, EDV04221.1, EDV04222.1, EDV04223.1, EDV04224.1, EDV04225.1, EDV04226.1, EDV04227.1, EDV04228.1
ABC3 transporter permease protein domain, and MacB, ATP-binding domain: EDV07009.1, EDV07010.1, EDV07012.1, EDV07013.1, EDV07014.1, EDV07015.1, EDV02914.1, EDV02915.1, EDV02916.1, EDV02917.1, EDV02918.1, EDV02919.1, EDV02920.1, EDV02921.1, EDV02922.1, EDV02923.1, EDV02924.1, EDV02925.1, EDV02926.1, EDV02927.1, EDV03139.1, EDV03140.1, EDV03141.1, EDV03142.1, EDV03178.1, EDV03179.1, EDV03180.1, EDV03181.1, EDV03788.1, EDV03789.1, EDV03790.1, EDV04212.1, EDV04213.1, EDV04214.1, EDV04215.1, EDV04216.1, EDV04217.1, EDV04218.1, EDV04219.1, EDV04220.1, EDV04221.1, EDV04222.1, EDV04223.1, EDV04224.1, EDV04225.1, EDV04226.1, EDV04227.1, EDV04228.1
ABC3 transporter permease protein domain, and MacB, ATP-binding domain: EDV02914.1, EDV02915.1, EDV02916.1, EDV02917.1, EDV02918.1, EDV02919.1, EDV02920.1, EDV02921.1, EDV02922.1, EDV02923.1, EDV02924.1, EDV02925.1, EDV02926.1, EDV02927.1, EDV03139.1, EDV03140.1, EDV03141.1, EDV03142.1, EDV03178.1, EDV03179.1, EDV03180.1, EDV03181.1, EDV04212.1, EDV04213.1, EDV04214.1, EDV04215.1, EDV04216.1, EDV04217.1, EDV04218.1, EDV04219.1, EDV04220.1, EDV04221.1, EDV04222.1, EDV04223.1, EDV04224.1, EDV04225.1, EDV04226.1, EDV04227.1, EDV04228.1
ABC3 transporter permease protein domain, and MacB, ATP-binding domain: EDV02914.1, EDV02915.1, EDV02916.1, EDV02917.1, EDV02918.1, EDV02919.1, EDV02920.1, EDV02921.1, EDV02922.1, EDV02923.1, EDV02924.1, EDV02925.1, EDV02926.1, EDV02927.1, EDV03139.1, EDV03140.1, EDV03141.1, EDV03142.1, EDV03178.1, EDV03179.1, EDV03180.1, EDV03181.1
ABC3 transporter permease protein domain, and MacB, ATP-binding domain: EDV02914.1, EDV02915.1, EDV02916.1, EDV02917.1, EDV02918.1, EDV02919.1, EDV03139.1, EDV03140.1, EDV03141.1, EDV03142.1, EDV03178.1, EDV03179.1, EDV03180.1, EDV03181.1
MacB, ATP-binding domain, and ABC3 transporter permease protein domain: EDV02914.1, EDV02915.1, EDV02916.1, EDV02917.1, EDV02918.1, EDV02919.1, EDV03181.1
MacB-like periplasmic core domain, and Sigma-54 interaction domain, conserved site: EDV03139.1, EDV03140.1, EDV03141.1, EDV03142.1, EDV03179.1, EDV03180.1
MacB-like periplasmic core domain: EDV02920.1, EDV02921.1, EDV02922.1, EDV02923.1, EDV02924.1
FtsX-like permease family: EDV04212.1, EDV04213.1, EDV04214.1, EDV04215.1, EDV04216.1, EDV04217.1, EDV04218.1, EDV04219.1, EDV04220.1, EDV04221.1, EDV04222.1, EDV04223.1, EDV04224.1, EDV04225.1, EDV04226.1, EDV04227.1, EDV04228.1
FtsX-like permease family: EDV04212.1, EDV04213.1, EDV04214.1, EDV04215.1, EDV04216.1, EDV04217.1
FtsX-like permease family: EDV04222.1, EDV04223.1, EDV04224.1, EDV04225.1, EDV04226.1, EDV04227.1, EDV04228.1
Mixed, incl. MacB-like periplasmic core domain, and MacB, ATP-binding domain: EDV07009.1, EDV07010.1, EDV07012.1, EDV07013.1, EDV07014.1, EDV07015.1
Mixed, incl. RNA helicase activity, and RNA-binding domain, S1: EDV07618.1, rnr, EDV06220.1, pnp, EDV06757.1, EDV02942.1, EDV03441.1, EDV03777.1, EDV04879.1, EDV05041.1, EDV05582.1, EDV05691.1
Mixed, incl. Histidine kinase, and Transcriptional regulatory protein LytR-like: EDV03495.1, EDV03496.1, EDV03497.1, EDV03498.1, EDV03499.1
RNA helicase, DEAD-box type, Q motif, and Response to radiation: EDV06757.1, EDV02942.1, EDV04879.1, EDV05582.1, EDV05691.1
Mixed, incl. beta-Lactam resistance, and Acriflavin resistance protein: EDV06917.1, EDV06919.1, EDV06920.1, EDV07011.1, EDV06284.1, EDV06285.1, EDV06286.1, EDV06287.1, EDV06727.1, EDV06728.1, EDV06729.1, EDV06730.1, EDV06731.1, EDV06904.1, EDV06905.1, EDV06906.1, EDV03494.1, EDV04021.1, EDV04022.1, EDV04023.1, EDV04246.1, czcA-2, EDV04493.1, EDV05442.1, EDV05443.1, EDV05444.1, EDV05445.1, EDV05453.1, EDV05454.1, EDV05455.1, EDV05806.1, EDV05808.1, EDV05809.1, EDV05810.1, EDV05811.1
beta-Lactam resistance, and Acriflavin resistance protein: EDV06917.1, EDV06919.1, EDV06920.1, EDV07011.1, EDV06284.1, EDV06285.1, EDV06286.1, EDV06287.1, EDV06727.1, EDV06728.1, EDV06729.1, EDV06730.1, EDV06731.1, EDV06904.1, EDV06905.1, EDV06906.1, EDV03494.1, EDV04021.1, EDV04022.1, EDV04023.1, EDV04246.1, czcA-2, EDV04493.1, EDV05442.1, EDV05443.1, EDV05444.1, EDV05445.1, EDV05453.1, EDV05454.1, EDV05455.1
beta-Lactam resistance, and Hydrophobe/amphiphile efflux-1 HAE1: EDV06917.1, EDV06919.1, EDV06920.1, EDV07011.1, EDV06284.1, EDV06285.1, EDV06286.1, EDV06287.1, EDV06727.1, EDV06728.1, EDV06729.1, EDV06730.1, EDV06731.1, EDV06904.1, EDV06905.1, EDV06906.1, EDV03494.1, EDV04021.1, EDV04022.1, EDV04023.1, EDV04493.1, EDV05453.1, EDV05454.1, EDV05455.1
beta-Lactam resistance, and Hydrophobe/amphiphile efflux-1 HAE1: EDV06917.1, EDV06919.1, EDV06920.1, EDV07011.1, EDV06284.1, EDV06727.1, EDV06728.1, EDV06729.1, EDV06730.1, EDV06731.1, EDV06904.1, EDV06905.1, EDV06906.1, EDV03494.1, EDV04493.1, EDV05453.1, EDV05454.1, EDV05455.1
beta-Lactam resistance: EDV06917.1, EDV06919.1, EDV06920.1, EDV07011.1, EDV06284.1, EDV03494.1, EDV04493.1, EDV05453.1, EDV05454.1, EDV05455.1
Palmitate, and Bacterial secretion system: EDV06917.1, EDV07011.1, EDV06284.1, EDV03494.1, EDV04493.1
Mixed, incl. Palmitate, and Hydrophobe/amphiphile efflux-1 HAE1: EDV06727.1, EDV06728.1, EDV06729.1, EDV06730.1, EDV06731.1
Mixed, incl. AcrB/AcrD/AcrF family, and RND efflux pump, membrane fusion protein, barrel-sandwich domain: EDV04246.1, czcA-2, EDV05442.1, EDV05443.1, EDV05444.1, EDV05445.1
Mixed, incl. Cation efflux system CzcA/CusA/SilA/NccA/HelA/CnrA, and ABC-transporter extension domain: EDV05806.1, EDV05808.1, EDV05809.1, EDV05810.1, EDV05811.1
Mixed, incl. ATP-binding cassette (ABC) transporter complex, and Outer membrane efflux protein: EDV07694.1, EDV07695.1, EDV07696.1, EDV07697.1, EDV06512.1, EDV06832.1, EDV06833.1, EDV06834.1, EDV06835.1, EDV06836.1, EDV06837.1, EDV03225.1, EDV03226.1, EDV03227.1, EDV03565.1, EDV04294.1, EDV04490.1, EDV04491.1, EDV04492.1, EDV04494.1, EDV05009.1, EDV05010.1, EDV05011.1, EDV05012.1, EDV05013.1, EDV05014.1
ATP-binding cassette (ABC) transporter complex, and HlyD family secretion protein: EDV07694.1, EDV07695.1, EDV07696.1, EDV07697.1, EDV06832.1, EDV06833.1, EDV06834.1, EDV06835.1, EDV06836.1, EDV06837.1, EDV03225.1, EDV03226.1, EDV03227.1
Mixed, incl. ABC-2 type transporter, and Membrane fusion protein, biotin-lipoyl like domain: EDV07694.1, EDV07695.1, EDV07696.1, EDV07697.1, EDV03225.1, EDV03226.1, EDV03227.1
ABC-2 transporter, and HlyD family secretion protein: EDV06832.1, EDV06833.1, EDV06834.1, EDV06835.1, EDV06836.1
RNA-binding domain, S1, and DbpA RNA binding domain: rnr, EDV06220.1, pnp, EDV03441.1, EDV03777.1, EDV05041.1
Mixed, incl. Cation efflux system protein CusB, domain 1, and Bacteriocin-protection, YdeI or OmpD-Associated: EDV05009.1, EDV05010.1, EDV05011.1, EDV05012.1, EDV05013.1, EDV05014.1
Mixed, incl. Histidine metabolism, and Regulation of nitrogen utilization: EDV06710.1, hutU, hutI, hutH, EDV06716.1, EDV06717.1, EDV06718.1, czcA, EDV06720.1, EDV06721.1, EDV06722.1, EDV06723.1
Mixed, incl. Regulation of nitrogen utilization, and Bacterial regulatory proteins, tetR family: EDV06716.1, EDV06717.1, EDV06718.1, czcA, EDV06720.1
Mixed, incl. HU domain fused to wHTH, Ig, or Glycine-rich motif, and Heme binding: EDV07558.1, EDV07595.1, EDV07596.1, EDV07597.1, EDV05893.1, EDV05913.1, EDV05962.1, EDV06261.1, EDV06274.1, EDV06356.1, EDV06357.1, EDV06358.1, EDV06361.1, EDV06362.1, EDV06363.1, EDV06364.1, EDV06365.1, EDV06366.1, EDV06632.1, EDV06737.1, EDV06738.1, EDV03082.1, EDV03206.1, EDV03207.1, EDV03351.1, EDV03559.1, EDV03560.1, EDV03799.1, EDV04109.1, EDV04110.1, EDV04363.1, EDV04403.1, EDV04404.1, EDV04405.1, EDV04406.1, EDV04407.1, EDV04408.1, EDV04409.1, EDV04420.1, EDV04421.1, EDV04422.1, nrfA, nrfH, EDV04425.1, EDV04429.1, EDV04430.1, EDV04431.1, EDV04432.1, EDV04433.1, EDV04436.1, EDV04437.1, EDV04498.1, EDV04713.1, EDV04990.1, EDV04991.1, MazG, EDV05142.1, EDV05412.1
Mixed, incl. Putative DNA-binding protein, HU-related, and Virulence-associated protein E: EDV07558.1, EDV07595.1, EDV07596.1, EDV07597.1, EDV05893.1, EDV05913.1, EDV05962.1, EDV06261.1, EDV06274.1, EDV06356.1, EDV06357.1, EDV06358.1, EDV06361.1, EDV06362.1, EDV06363.1, EDV06364.1, EDV06365.1, EDV06366.1, EDV06632.1, EDV06737.1, EDV06738.1, EDV03082.1, EDV03206.1, EDV03207.1, EDV03351.1, EDV03559.1, EDV03560.1, EDV03799.1, EDV04109.1, EDV04110.1, EDV04363.1, EDV04403.1, EDV04404.1, EDV04405.1, EDV04406.1, EDV04407.1, EDV04408.1, EDV04409.1, EDV04436.1, EDV04437.1, EDV04498.1, EDV04713.1, EDV04990.1, EDV04991.1, MazG, EDV05142.1, EDV05412.1
Mixed, incl. Putative DNA-binding protein, HU-related, and Virulence-associated protein E: EDV07558.1, EDV07595.1, EDV07596.1, EDV07597.1, EDV05893.1, EDV05913.1, EDV05962.1, EDV06261.1, EDV06274.1, EDV06632.1, EDV06737.1, EDV06738.1, EDV03082.1, EDV03206.1, EDV03207.1, EDV03351.1, EDV03559.1, EDV03560.1, EDV03799.1, EDV04109.1, EDV04110.1, EDV04363.1, EDV04403.1, EDV04404.1, EDV04405.1, EDV04406.1, EDV04407.1, EDV04408.1, EDV04409.1, EDV04436.1, EDV04437.1, EDV04498.1, EDV04713.1, EDV04990.1, EDV04991.1, MazG, EDV05142.1, EDV05412.1
Mixed, incl. Putative DNA-binding protein, HU-related, and Domain of unknown function DUF3874: EDV07558.1, EDV07595.1, EDV07596.1, EDV07597.1, EDV05893.1, EDV05913.1, EDV05962.1, EDV06261.1, EDV06274.1, EDV06632.1, EDV06737.1, EDV06738.1, EDV03082.1, EDV03351.1, EDV03559.1, EDV03560.1, EDV03799.1, EDV04109.1, EDV04110.1, EDV04363.1, EDV04403.1, EDV04404.1, EDV04405.1, EDV04406.1, EDV04407.1, EDV04408.1, EDV04409.1, EDV04436.1, EDV04437.1, EDV04498.1, EDV04713.1, EDV05142.1, EDV05412.1
Mixed, incl. Putative DNA-binding protein, HU-related, and VirE N-terminal domain: EDV05913.1, EDV06274.1, EDV06632.1, EDV06737.1, EDV03082.1, EDV03351.1, EDV03559.1, EDV03560.1, EDV03799.1, EDV04109.1, EDV04110.1, EDV04436.1, EDV04437.1, EDV04498.1, EDV05142.1, EDV05412.1
Putative DNA-binding protein, HU-related, and VirE N-terminal domain: EDV06632.1, EDV06737.1, EDV03351.1, EDV03799.1, EDV04436.1, EDV04437.1
Mixed, incl. LexA-like, and Lyase, catalytic: EDV05913.1, EDV06274.1, EDV03559.1, EDV03560.1, EDV05142.1, EDV05412.1
